Organism: Pseudomonas saponiphila. Proteins placed by automatic annotation (unreviewed entries).

Sub-pathway: L-valine from pyruvate
Step 1 of 4: acetolactate synthase (EC 2.2.1.6). Genes: SAMN05216178_0775 (A0A1H4JUF0), SAMN05216178_0776 (A0A1H4JWA0)
  2 pyruvate + H(+) = (2S)-2-acetolactate + CO2 [RHEA:25249]
Step 2 of 4: ketol-acid reductoisomerase (NADP(+)) (EC 1.1.1.86); ketol-acid reductoisomerase [NAD(P)(+)] (EC 1.1.1.383). Genes: ilvC (SAMN05216178_0777, A0A1H4JVR5)
  (2R)-2,3-dihydroxy-3-methylbutanoate + NADP(+) = (2S)-2-acetolactate + NADPH + H(+) [RHEA:22068]
  (2R,3R)-2,3-dihydroxy-3-methylpentanoate + NADP(+) = (S)-2-ethyl-2-hydroxy-3-oxobutanoate + NADPH + H(+) [RHEA:13493]
Step 3 of 4: dihydroxy-acid dehydratase (EC 4.2.1.9). Genes: ilvD (SAMN05216178_0116, A0A1H4J5Z9)
  (2R,3R)-2,3-dihydroxy-3-methylpentanoate = (S)-3-methyl-2-oxopentanoate + H2O [RHEA:27694]
  (2R)-2,3-dihydroxy-3-methylbutanoate = 3-methyl-2-oxobutanoate + H2O [RHEA:24809]
Step 4 of 4: branched-chain-amino-acid transaminase (EC 2.6.1.42). Genes: SAMN05216178_3484 (A0A1H4PUX2)
  L-valine + 2-oxoglutarate = 3-methyl-2-oxobutanoate + L-glutamate [RHEA:24813]
  L-leucine + 2-oxoglutarate = 4-methyl-2-oxopentanoate + L-glutamate [RHEA:18321]
  L-isoleucine + 2-oxoglutarate = (S)-3-methyl-2-oxopentanoate + L-glutamate [RHEA:24801]

Pathway: L-valine biosynthesis (amino-acid biosynthesis) in Pseudomonas saponiphila.
